Organism: Mus musculus (translated from human by orthology)
Modification: phosphorylation
Evidence: text mining, prediction, high-throughput screens or automatic expansion of pathway diagrams; not curated as such by hand; the effect may be indirect

Proteins and sites reported downstream:
- [this protein]: Thr208 [RLIMS-P; PMID 22024163, 26732741]

Upstream protein: Incenp
Protein name: Inner centromere protein